Protoporphyrin-IX biosynthesis in Cryptococcus deuterogattii R265

Class: Porphyrin-containing compound metabolism. Proteins placed by automatic annotation (unreviewed entries).

Sub-pathway: 5-aminolevulinate from glycine
Step 1 of 1: 5-aminolevulinate synthase (EC 2.3.1.37). Genes: CNBG_5529 (A0A095DG65)
  succinyl-CoA + glycine + H(+) = 5-aminolevulinate + CO2 + CoA [RHEA:12921]

Sub-pathway: coproporphyrinogen-III from 5-aminolevulinate
Step 1 of 4: porphobilinogen synthase (EC 4.2.1.24). Genes: CNBG_0199 (A0A095CYD4)
  2 5-aminolevulinate = porphobilinogen + 2 H2O + H(+) [RHEA:24064]
Step 4 of 4: uroporphyrinogen decarboxylase (EC 4.1.1.37). Genes: CNBG_6176 (A0A095EUB4)
  uroporphyrinogen III + 4 H(+) = coproporphyrinogen III + 4 CO2 [RHEA:19865]

Sub-pathway: protoporphyrin-IX from protoporphyrinogen-IX
Step 1 of 1: protoporphyrinogen oxidase (EC 1.3.3.4). Genes: CNBG_2398 (A0A095C7A5)
  protoporphyrinogen IX + 3 O2 = protoporphyrin IX + 3 H2O2 [RHEA:25576]

Not placed at a step:
Other members. Genes: CNBG_3035 (A0A095C9T2)
